Terpenoid backbone biosynthesis - Anneissia japonica (feather star)
KEGG pathway ajc00900
Organism: Anneissia japonica (feather star) (Eukaryotes > Animals > other Deuterostomes > Echinoderms)
The steps and any description are KEGG's general ones. This genome's genes are matched to them by orthology.
Class: Metabolism > Metabolism of terpenoids and polyketides

[C5 isoprenoid biosynthesis, mevalonate pathway (module M00095, complete in this genome)]
Step 1: Acetyl-CoA <=> Acetoacetyl-CoA. 2 Acetyl-CoA <=> CoA + Acetoacetyl-CoA (R00238, EC 2.3.1.9). Catalysed by acetyl-CoA C-acetyltransferase: 117113588, 117105546.
Step 2: Acetoacetyl-CoA + Acetyl-CoA => (S)-3-Hydroxy-3-methylglutaryl-CoA. (S)-3-Hydroxy-3-methylglutaryl-CoA + CoA <=> Acetyl-CoA + H2O + Acetoacetyl-CoA (R01978, EC 2.3.3.10). Catalysed by hydroxymethylglutaryl-CoA synthase: 117112218.
Step 3: (S)-3-Hydroxy-3-methylglutaryl-CoA => (R)-Mevalonate. (R)-Mevalonate + CoA + 2 NADP+ <=> (S)-3-Hydroxy-3-methylglutaryl-CoA + 2 NADPH + 2 H+ (R02082, EC 1.1.1.34). Catalysed by hydroxymethylglutaryl-CoA reductase (NADPH): 117101197.
Step 4: (R)-Mevalonate => (R)-5-Phosphomevalonate. ATP + (R)-Mevalonate <=> ADP + (R)-5-Phosphomevalonate (R02245, EC 2.7.1.36). Catalysed by mevalonate kinase: 117124010.
Step 5: (R)-5-Phosphomevalonate => (R)-5-Diphosphomevalonate. ATP + (R)-5-Phosphomevalonate <=> ADP + (R)-5-Diphosphomevalonate (R03245, EC 2.7.4.2). Catalysed by phosphomevalonate kinase: 117120838.
Step 6: (R)-5-Diphosphomevalonate => Isopentenyl diphosphate. ATP + (R)-5-Diphosphomevalonate <=> ADP + Orthophosphate + Isopentenyl diphosphate + CO2 (R01121, EC 4.1.1.33). Catalysed by diphosphomevalonate decarboxylase: 117117104.
Step 7: Isopentenyl diphosphate <=> Dimethylallyl diphosphate (R01123, EC 5.3.3.2). Catalysed by isopentenyl-diphosphate Delta-isomerase: 117105996.

[C10-C20 isoprenoid biosynthesis, non-plant eukaryotes (module M00367, complete in this genome)]
Step 1: Dimethylallyl diphosphate + Isopentenyl diphosphate => Geranyl diphosphate. Dimethylallyl diphosphate + Isopentenyl diphosphate <=> Diphosphate + Geranyl diphosphate (R01658, EC 2.5.1.1). Catalysed by farnesyl diphosphate synthase: 117120358; geranylgeranyl diphosphate synthase, type III: 117121288.
Step 2: Geranyl diphosphate + Isopentenyl diphosphate => trans,trans-Farnesyl diphosphate. Geranyl diphosphate + Isopentenyl diphosphate <=> Diphosphate + trans,trans-Farnesyl diphosphate (R02003, EC 2.5.1.10). Catalysed by farnesyl diphosphate synthase: 117120358; geranylgeranyl diphosphate synthase, type III: 117121288.
Step 3: trans,trans-Farnesyl diphosphate + Isopentenyl diphosphate => Geranylgeranyl diphosphate. trans,trans-Farnesyl diphosphate + Isopentenyl diphosphate <=> Diphosphate + Geranylgeranyl diphosphate (R02061, EC 2.5.1.29). Catalysed by geranylgeranyl diphosphate synthase, type III: 117121288.

[Further reactions]
- trans,trans-Farnesyl diphosphate => ditrans,polycis-Polyprenyl diphosphate. trans,trans-Farnesyl diphosphate + n Isopentenyl diphosphate <=> ditrans,polycis-Polyprenyl diphosphate + n Diphosphate (R05556, EC 2.5.1.87). Catalysed by ditrans,polycis-polyprenyl diphosphate synthase: 117103925.
- trans,trans-Farnesyl diphosphate => all-trans-Decaprenyl diphosphate. trans,trans-Farnesyl diphosphate + 7 Isopentenyl diphosphate <=> all-trans-Decaprenyl diphosphate + 7 Diphosphate (R09249, EC 2.5.1.91). Catalysed by decaprenyl-diphosphate synthase subunit 1: 117101978; decaprenyl-diphosphate synthase subunit 2: 117118354.
- trans,trans-Farnesyl diphosphate => S-Farnesyl protein. trans,trans-Farnesyl diphosphate + Protein-cysteine <=> S-Farnesyl protein + Diphosphate (R09844, EC 2.5.1.58). Catalysed by protein farnesyltransferase subunit beta: 117101299; protein farnesyltransferase/geranylgeranyltransferase type-1 subunit alpha: 117113995.
- S-Farnesyl protein => Protein C-terminal S-farnesyl-L-cysteine. S-Farnesyl protein + H2O <=> Protein C-terminal S-farnesyl-L-cysteine + Peptide (R09845, EC 3.4.24.84). Catalysed by STE24 endopeptidase: 117117791; intramembrane prenyl-peptidase: 117108486.
- Protein C-terminal S-farnesyl-L-cysteine => Protein C-terminal S-farnesyl-L-cysteine methyl ester. S-Adenosyl-L-methionine + Protein C-terminal S-farnesyl-L-cysteine <=> S-Adenosyl-L-homocysteine + Protein C-terminal S-farnesyl-L-cysteine methyl ester (R04496, EC 2.1.1.100). Catalysed by protein-S-isoprenylcysteine O-methyltransferase: 117109426.

[Modules complete in this genome]
- C10-C20 isoprenoid biosynthesis, non-plant eukaryotes (M00367)
- C5 isoprenoid biosynthesis, mevalonate pathway (M00095)
